Pathway: C5-Branched dibasic acid metabolism - Natranaerobius thermophilus
KEGG pathway nth00660
Organism: Natranaerobius thermophilus (Prokaryotes > Bacteria > Clostridia > Natranaerobius)
Projected from a reference pathway through KEGG orthologs, so not all of it need apply to this organism.
Class: Metabolism > Carbohydrate metabolism

Reactions:
- (R)-2-Methylmalate <=> 2-Methylmaleate. (R)-2-Methylmalate <=> 2-Methylmaleate + H2O (R03896, EC 4.2.1.35). Catalysed by 3-isopropylmalate/(R)-2-methylmalate dehydratase large subunit: Nther_2159; 3-isopropylmalate/(R)-2-methylmalate dehydratase small subunit: Nther_2158.
- 2-Methylmaleate <=> D-erythro-3-Methylmalate. 2-Methylmaleate + H2O <=> D-erythro-3-Methylmalate (R03898, EC 4.2.1.35). Catalysed by 3-isopropylmalate/(R)-2-methylmalate dehydratase large subunit: Nther_2159; 3-isopropylmalate/(R)-2-methylmalate dehydratase small subunit: Nther_2158.
- L-threo-3-Methylaspartate <=> L-Glutamate (R00262, EC 5.4.99.1). Catalysed by methylaspartate mutase epsilon subunit: Nther_1955.
- Itaconate <=> Itaconyl-CoA. ATP + Itaconate + CoA <=> ADP + Orthophosphate + Itaconyl-CoA (R02404, EC 6.2.1.5). Catalysed by succinyl-CoA synthetase alpha subunit: Nther_2395; succinyl-CoA synthetase beta subunit: Nther_2396.
